Regulon: AALP_AA5G129400 targets
Species: Arabis alpina
Database: PlantRegMap
Method: promoter scan with the factor's binding motif, no further support

Genes with the motif in their promoter (1115):
AALP_AA2G145500, AALP_AAs42556U000800, AALP_AA8G371200, AALP_AA2G242800, AALP_AA3G205900, AALP_AA8G364900, AALP_AA4G054400, AALP_AA8G236700, AALP_AA6G137700, AALP_AAs40742U000100, AALP_AA8G032100, AALP_AA4G000500, AALP_AA8G442900, AALP_AAs58518U000100, AALP_AAs60866U000200, AALP_AA5G136700, AALP_AA8G455500, AALP_AA1G018100, AALP_AA6G243000, AALP_AA8G425800, AALP_AA3G111100, AALP_AAs69602U000300, AALP_AA1G074700, AALP_AA3G197200, AALP_AA4G202100,
AALP_AA5G134100, AALP_AA8G399500, AALP_AA7G041000, AALP_AA3G179300, AALP_AA5G041100, AALP_AA7G003200, AALP_AA5G283900, AALP_AA2G014700, AALP_AA2G039300, AALP_AA4G137900, AALP_AA2G173300, AALP_AA4G021400, AALP_AA4G038300, AALP_AA5G170700, AALP_AA5G006900, AALP_AA5G239300, AALP_AA6G048100, AALP_AA5G264500, AALP_AA3G089300, AALP_AAs61625U000100, AALP_AA1G305600, AALP_AA8G178700, AALP_AAs67976U000100, AALP_AA7G018700, AALP_AA5G002600,
AALP_AA2G190300, AALP_AA3G228200, AALP_AA7G162700, AALP_AA3G268600, AALP_AA4G031000, AALP_AA5G225100, AALP_AA3G288800, AALP_AA2G187600, AALP_AA8G384100, AALP_AA4G023400, AALP_AA1G266400, AALP_AA1G009000, AALP_AA6G303400, AALP_AA8G255600, AALP_AA5G034000, AALP_AA3G261200, AALP_AA8G351200, AALP_AA6G181300, AALP_AA3G126400, AALP_AA7G157000, AALP_AA6G207900, AALP_AA1G207000, AALP_AA1G117200, AALP_AA7G079300, AALP_AA3G187500,
AALP_AA5G289500, AALP_AA8G244100, AALP_AA2G154200, AALP_AA2G155000, AALP_AAs62447U000100, AALP_AA8G065600, AALP_AAs58197U000100, AALP_AAs70730U000100, AALP_AA7G178400, AALP_AA1G227200, AALP_AA8G146400, AALP_AA5G070200, AALP_AA7G109500, AALP_AA7G206800, AALP_AA6G240300, AALP_AAs60001U000200, AALP_AA3G168300, AALP_AA1G303800, AALP_AA3G163100, AALP_AA1G097600, AALP_AA6G098200, AALP_AA4G091400, AALP_AA5G053000, AALP_AA3G104100, AALP_AA3G123100,
AALP_AA8G183200, AALP_AA6G316800, AALP_AAs45229U000100, AALP_AA1G028900, AALP_AA3G223100, AALP_AA3G108000, AALP_AAs55729U000100, AALP_AA6G116600, AALP_AA5G057400, AALP_AA5G126900, AALP_AA8G509200, AALP_AA8G425200, AALP_AA3G370800, AALP_AA5G243200, AALP_AA6G072500, AALP_AA4G046200, AALP_AA3G152500, AALP_AA7G026100, AALP_AAs74122U000200, AALP_AA5G103700, AALP_AA6G269700, TOP6A, AALP_AA5G059500, AALP_AA7G004500, AALP_AA1G297500,
AALP_AA6G228900, AALP_AA6G053100, AALP_AA2G088500, AALP_AA5G132000, AALP_AA1G252300, AALP_AA4G126700, AALP_AA3G000700, AALP_AA8G277400, AALP_AA1G136200, AALP_AA6G241300, AALP_AAs39993U000400, AALP_AA7G255400, AALP_AA8G294000, AALP_AA5G136400, AALP_AA6G271800, AALP_AA7G210200, AALP_AA2G135300, AALP_AA6G253900, AALP_AA4G033200, AALP_AA8G381300, AALP_AA8G436000, AALP_AA5G125800, AALP_AA8G066700, AALP_AA7G070400, AALP_AA4G141700,
AALP_AA3G126900, AALP_AAs61611U000100, AALP_AAs67063U000100, AALP_AA1G204100, AALP_AA3G218800, AALP_AA2G156800, AALP_AAs45037U000200, AALP_AA6G085300, AALP_AA8G247500, AALP_AA7G199300, AALP_AA3G133100, AALP_AA8G118200, AALP_AA2G180500, AALP_AA8G017100, AALP_AA8G219800, AALP_AA7G091700, AALP_AA4G036500, AALP_AA6G345800, AALP_AA2G157400, AALP_AA1G339700, AALP_AA7G212900, AALP_AA7G052000, AALP_AA3G219500, AALP_AA8G314600, AALP_AA1G145900,
AALP_AA2G087000, AALP_AA8G496000, AALP_AA8G034700, AALP_AA6G223500, AALP_AA7G279700, AALP_AA6G310700, AALP_AA2G008600, AALP_AA2G190700, AALP_AA2G064400, AALP_AA2G242300, AALP_AA2G097900, AALP_AA6G148400, AALP_AA4G038200, AALP_AA2G116100, AALP_AA5G287000, AALP_AA7G210800, AALP_AA4G200000, AALP_AA4G106100, AALP_AAs50665U000900, AALP_AAs59509U000200, AALP_AAs73797U000300, AALP_AA1G332500, AALP_AA2G022400, AALP_AAs45595U000100, AALP_AA8G304300,
AALP_AA5G279900, AALP_AA8G081700, AALP_AA8G355600, AALP_AA6G300700, AALP_AA3G014000, AALP_AA8G128600, AALP_AA8G508000, AALP_AA6G124200, AALP_AA2G029300, AALP_AA3G239800, AALP_AA1G246200, AALP_AA2G093900, AALP_AA6G090300, AALP_AA8G309700, AALP_AA5G000900, AALP_AA1G275200, AALP_AA7G036100, AALP_AA6G052200, AALP_AA4G253500, AALP_AA3G352200, AALP_AAs44920U000200, AALP_AA4G076800, AALP_AA1G332900, AALP_AAs51800U000400, AALP_AA5G126800,
AALP_AA4G031100, AALP_AA5G073100, AALP_AA6G305200, AALP_AAs55566U000100, AALP_AA6G145300, AALP_AA6G198000, AALP_AA5G169900, AALP_AA6G069500, AALP_AA3G352700, AALP_AA2G008100, AALP_AA3G229000, AALP_AA4G237200, AALP_AA1G169400, AALP_AAs54475U000100, AALP_AA3G219200, AALP_AA8G325800, AALP_AA3G249400, AALP_AAs63807U000100, AALP_AA4G110200, AALP_AA2G208000, AALP_AA1G168500, AALP_AA3G243300, AALP_AA5G249900, AALP_AA8G304400, AALP_AA3G076000,
AALP_AA6G316000, AALP_AA5G075000, AALP_AA8G276200, AALP_AAs40312U000100, AALP_AA4G167000, AALP_AA1G228100, AALP_AA3G372700, AALP_AA2G128300, AALP_AA5G286400, AALP_AAs47157U000200, AALP_AA8G225400, AALP_AA8G086000, AALP_AA1G319100, AALP_AA1G248600, AALP_AA7G029500, AALP_AA8G249200, AALP_AA3G301900, AALP_AA3G188800, AALP_AA7G076700, AALP_AA4G129600, AALP_AA5G094600, AALP_AA5G097000, AALP_AA6G345700, AALP_AA2G103100, AALP_AA8G510400,
AALP_AA8G417700, AALP_AA4G169700, AALP_AA6G107700, AALP_AA3G331100, AALP_AA2G062600, AALP_AA5G130500, AALP_AAs49591U000400, AALP_AA3G218900, AALP_AA8G120400, AALP_AA3G261300, AALP_AA4G104500, AALP_AA3G238300, AALP_AA4G067400, AALP_AA5G144100, AALP_AA2G178800, AALP_AAs72951U000500, AALP_AA3G089400, AALP_AAs67432U000200, AALP_AA1G061300, AALP_AA8G281200, AALP_AA4G107100, AALP_AA8G469400, AALP_AA8G423900, AALP_AA4G108400, AALP_AA4G107800,
AALP_AA2G108500, AALP_AA6G017800, AALP_AA6G113000, AALP_AA7G029800, AALP_AA7G079200, AALP_AA8G379400, AALP_AAs65984U000100, AALP_AA1G068200, AALP_AA5G169500, AALP_AA4G154700, AALP_AA1G086100, AALP_AA1G285200, AALP_AA4G245000, AALP_AA3G183200, AALP_AA6G309200, AALP_AA2G186400, AALP_AA3G366200, AALP_AA6G110000, AALP_AA1G140800, AALP_AA1G226900, AALP_AA6G339700, AALP_AA5G114900, AALP_AA6G139400, AALP_AA4G157900, AALP_AA6G027000,
AALP_AA6G136500, AALP_AA8G253400, AALP_AA3G031700, AALP_AA6G169400, AALP_AA7G014900, AALP_AAs43214U000100, AALP_AA6G287600, AALP_AAs61418U000100, AALP_AA4G267400, AALP_AA5G080200, AALP_AA2G035900, AALP_AA5G119100, AALP_AA6G180100, AALP_AA2G070300, AALP_AA5G250100, AALP_AA2G038800, AALP_AA4G023900, AALP_AA7G046300, AALP_AA1G140300, AALP_AAs39279U000100, AALP_AA8G343000, AALP_AA8G072900, AALP_AA3G192400, AALP_AAs39947U000200, AALP_AA5G230300,
AALP_AA6G197700, AALP_AA2G098400, AALP_AA5G268400, AALP_AA4G209200, AALP_AA5G034100, AALP_AA2G190600, AALP_AA4G188300, AALP_AA2G148000, AALP_AA4G001700, AALP_AA5G232200, AALP_AA2G126900, AALP_AA6G192900, AALP_AA1G161100, AALP_AA8G152000, AALP_AA1G281700, AALP_AA3G192100, AALP_AA2G056900, AALP_AA3G032900, AALP_AA2G020500, AALP_AA5G098100, AALP_AA8G488300, AALP_AA8G302500, AALP_AA4G038000, AALP_AA7G142100, AALP_AA3G233900,
AALP_AAs65463U000100, AALP_AA6G330700, AALP_AA8G287500, AALP_AA6G328600, AALP_AA8G183000, AALP_AA2G184900, AALP_AA3G316500, AALP_AA4G082300, AALP_AA7G259900, AALP_AA4G086000, AALP_AA1G145600, AALP_AA8G091900, AALP_AA5G169600, AALP_AA3G320600, AALP_AA8G463300, AALP_AA5G180000, AALP_AA4G096200, AALP_AA6G120300, AALP_AA3G098400, AALP_AA6G141100, AALP_AA6G004300, AALP_AA8G504400, AALP_AA3G104000, AALP_AA5G124200, AALP_AA5G156000,
AALP_AA3G335800, AALP_AA1G139800, AALP_AA4G203700, SPL9, AALP_AA7G180100, AALP_AA3G319000, AALP_AA8G041300, AALP_AA3G299800, AALP_AA6G164700, AALP_AA8G471000, AALP_AA4G066900, AALP_AA4G187400, AALP_AA1G153900, AALP_AA3G091700, AALP_AA8G038700, AALP_AA3G348000, AALP_AA3G096200, AALP_AA8G473000, AALP_AA5G180100, AALP_AA3G277500, AALP_AA5G084900, AALP_AA6G328500, AALP_AA8G220100, AALP_AA8G248300, AALP_AA3G112500,
AALP_AA2G230800, AALP_AA5G156500, AALP_AA7G216200, AALP_AA3G006100, AALP_AA3G366400, AALP_AA4G066800, AALP_AA1G147600, AALP_AA2G172000, AALP_AA8G504500, AALP_AA2G145900, AALP_AA7G080500, AALP_AA2G125200, AALP_AA8G206800, AALP_AA2G055600, AALP_AAs44563U000100, AALP_AA5G173700, AALP_AA8G229600, AALP_AA5G181200, AALP_AA5G197400, AALP_AA3G139500, AALP_AA1G079100, AALP_AA6G199200, AALP_AAs67696U000900, AALP_AA8G311000, AALP_AA7G158100,
AALP_AA1G172500, AALP_AA4G212200, AALP_AA5G276200, AALP_AA4G115900, AALP_AA8G387400, AALP_AA8G437600, AALP_AAs71926U000100, AALP_AA7G031000, AALP_AA7G127500, AALP_AA7G082200, AALP_AA5G060100, AALP_AA4G176800, AALP_AA6G359200, AALP_AAs40683U000100, AALP_AA6G159000, AALP_AA5G214600, AALP_AA1G094300, AALP_AA1G005400, AALP_AA3G115300, AALP_AA2G171500, AALP_AA1G034000, AALP_AA3G091000, AALP_AA3G286500, AALP_AA3G012500, AALP_AAs61551U000500,
AALP_AA6G030400, AALP_AA1G295100, AALP_AA7G278600, AALP_AA5G179100, AALP_AA1G273500, AALP_AA3G187600, AALP_AA7G036200, AALP_AA6G159800, AALP_AA3G233300, AALP_AA2G203600, AALP_AA1G208300, AALP_AA3G121700, AALP_AA3G287000, AALP_AA5G121300, AALP_AA8G431800, AALP_AA8G364200, AALP_AA4G056000, AALP_AAs66273U000100, AALP_AA5G171100, AALP_AAs71861U000200, AALP_AA3G121600, AALP_AA4G219600, AALP_AA3G285600, AALP_AA3G185400, AALP_AA7G072100,
AALP_AAs63807U000200, AALP_AA3G127200, AALP_AA3G123400, AALP_AA8G022200, AALP_AA4G224500, AALP_AA2G252100, AALP_AA7G223500, AALP_AAs39376U000100, AALP_AA7G125300, AALP_AA1G308800, AALP_AA1G267600, AALP_AA8G072300, AALP_AA1G092600, AALP_AA7G054300, AALP_AAs49017U000100, AALP_AA4G060400, AALP_AA8G077300, AALP_AA6G189300, AALP_AA3G366500, AALP_AAs46356U000100, AALP_AA3G034400, AALP_AA1G005300, AALP_AA4G104900, AALP_AA1G035300, AALP_AA2G263000,
AALP_AA3G243600, AALP_AAs46347U000200, AALP_AA6G002800, AALP_AA7G133000, AALP_AA1G213400, AALP_AAs42393U000400, AALP_AA6G359900, AALP_AA3G166200, AALP_AA6G052500, AALP_AA5G277400, AALP_AA6G121000, AALP_AA6G238000, AALP_AA3G109000, AALP_AA2G141800, AALP_AA6G288200, AALP_AAs55428U000100, AALP_AA7G257100, AALP_AA8G490000, AALP_AA8G006200, AALP_AA1G130800, AALP_AA8G397800, AALP_AA2G082200, AALP_AA1G002000, AALP_AA1G337400, AALP_AA3G283900,
AALP_AA1G113500, AALP_AA6G183900, AALP_AA8G338800, AALP_AA4G270300, AALP_AA1G268000, AALP_AA4G172300, AALP_AA8G068900, AALP_AA8G271700, AALP_AA3G318300, AALP_AA8G267300, AALP_AA6G088300, AALP_AA4G116000, AALP_AA3G230000, AALP_AA3G188400, AALP_AA6G257300, AALP_AA3G269600, AALP_AA6G243200, AALP_AA1G307600, AALP_AAs68745U000500, AALP_AA8G283700, AALP_AA2G035500, AALP_AA8G357900, AALP_AA2G091000, AALP_AA4G063800, AALP_AA8G086300,
AALP_AA7G080100, AALP_AA2G060900, AALP_AA1G228700, AALP_AA4G016300, AALP_AA1G280100, AALP_AA7G159600, AALP_AA1G279400, AALP_AA5G009100, AALP_AA3G163200, AALP_AA8G351600, AALP_AA1G003700, AALP_AA6G256400, AALP_AA8G401400, AALP_AA1G093600, AALP_AA6G298900, AALP_AA1G148200, AALP_AA3G261400, AALP_AA7G230400, AALP_AA5G029100, AALP_AA5G073300, AALP_AA5G179200, AALP_AA4G074700, AALP_AA2G247900, AALP_AA3G027300, AALP_AA5G232900,
AALP_AA6G165200, AALP_AA3G071800, AALP_AA7G170200, AALP_AA2G250300, AALP_AA8G365900, AALP_AAs47289U000100, AALP_AA4G049300, AALP_AA6G244300, AALP_AA7G135800, AALP_AA8G268400, AALP_AA7G206600, AALP_AA8G194200, AALP_AA7G133300, AALP_AA4G243600, AALP_AA3G046000, AALP_AA5G022400, AALP_AA1G087200, AALP_AA2G017500, AALP_AA4G041300, AALP_AA4G002500, AALP_AA5G084800, AALP_AA2G011400, AALP_AA8G430500, AALP_AA1G227100, AALP_AA8G208700,
AALP_AA8G093200, AALP_AA5G170800, AALP_AA2G214400, AALP_AA3G319200, AALP_AA8G449800, AALP_AA2G004600, AALP_AA2G133700, AALP_AA1G145500, AALP_AA3G114400, AALP_AA6G333800, AALP_AA6G248700, AALP_AA2G155100, AALP_AA8G413100, AALP_AA3G156100, AALP_AA1G343900, AALP_AA7G264100, AALP_AA2G006400, AALP_AA7G248700, AALP_AA4G032600, AALP_AA6G030100, AALP_AAs54367U000100, AALP_AA6G097100, AALP_AA2G041300, AALP_AA6G207800, AALP_AA7G234200,
AALP_AA8G194100, AALP_AA7G152100, AALP_AA4G268900, AALP_AAs71000U000100, AALP_AA4G022000, AALP_AA8G333400, AALP_AA5G259100, AALP_AA6G137600, AALP_AA1G211800, AALP_AA5G085800, AALP_AA3G028300, AALP_AA2G033500, AALP_AA3G327800, AALP_AA1G043200, AALP_AA2G032800, AALP_AA4G226500, AALP_AA1G194300, AALP_AA8G268900, AALP_AA3G290500, AALP_AA5G183100, AALP_AA8G063800, AALP_AA5G118100, AALP_AA5G102800, AALP_AA3G133000, AALP_AA4G195900,
AALP_AA3G123000, AALP_AA8G206700, AALP_AA7G055400, AALP_AA4G191200, AALP_AA3G359900, AALP_AA5G070900, AALP_AA3G031300, AALP_AA6G085900, AALP_AA2G003400, AALP_AAs62283U000300, AALP_AA3G002600, AALP_AA1G190000, AALP_AA3G219700, AALP_AAs65934U001200, AALP_AA7G208000, AALP_AA6G024400, AALP_AA5G114300, AALP_AA6G252100, AALP_AA6G314400, AALP_AA5G141600, AALP_AA2G029500, AALP_AA4G262900, AALP_AA6G085100, AALP_AA2G144700, AALP_AA7G147800,
AALP_AAs46545U000100, AALP_AA5G155800, AALP_AA5G260700, AALP_AA3G328300, AALP_AA2G074300, AALP_AA7G010100, AALP_AA6G329800, AALP_AA8G050100, AALP_AA2G018300, AALP_AA4G115100, AALP_AA8G319200, AALP_AA8G067200, AALP_AAs45060U000300, AALP_AAs64104U000300, AALP_AA3G255600, AALP_AA8G515000, AALP_AA5G002200, AALP_AAs58048U000700, AALP_AA3G119300, AALP_AA8G417800, AALP_AA8G161900, AALP_AA4G033600, AALP_AA4G192600, AALP_AA6G260800, AALP_AA3G159200,
AALP_AAs59055U000100, AALP_AA4G015700, AALP_AA1G234400, AALP_AA3G272500, AALP_AA1G189100, AALP_AA2G147900, AALP_AA3G178500, AALP_AA5G255200, AALP_AA5G132500, AALP_AA6G098000, AALP_AA5G138800, AALP_AA3G276800, AALP_AA2G053000, AALP_AAs51321U000600, AALP_AAs48907U000100, AALP_AA5G062800, AALP_AA5G034200, AALP_AA5G115400, AALP_AA7G237000, AALP_AA8G008300, AALP_AA6G008500, AALP_AA2G215600, AALP_AA8G189200, AALP_AA7G252500, AALP_AAs70579U000100,
AALP_AA2G192500, AALP_AA7G216100, AALP_AA7G057800, AALP_AA7G000200, AALP_AA3G276700, AALP_AA8G243500, AALP_AA2G086500, AALP_AA3G184600, AALP_AA7G142500, AALP_AA3G135200, AALP_AA6G357800, AALP_AA5G264400, AALP_AA8G049600, AALP_AA3G111400, AALP_AA8G333600, AALP_AA5G047200, AALP_AA8G211100, AALP_AA4G125200, AALP_AA8G170700, AALP_AA2G180800, AALP_AA8G244400, AALP_AA1G096900, AALP_AA7G250700, AALP_AA6G235300, AALP_AA3G073500,
AALP_AA2G093300, AALP_AA8G047500, AALP_AA3G059100, AALP_AA1G074100, AALP_AA5G246000, AALP_AA8G358400, AALP_AA6G143000, AALP_AA6G022500, AALP_AAs43032U000300, AALP_AA3G026600, AALP_AA8G011000, AALP_AA2G033000, AALP_AA6G234300, AALP_AA3G135800, AALP_AA1G213800, AALP_AA7G022800, AALP_AA8G509000, AALP_AA6G115300, AALP_AA6G306400, AALP_AA8G295100, AALP_AA8G321000, AALP_AA5G032800, AALP_AA7G105100, AALP_AA1G007500, AALP_AA8G354600,
AALP_AA6G003200, AALP_AA3G248400, AALP_AA1G306100, AALP_AA3G190200, AALP_AA1G346800, AALP_AA6G160800, AALP_AA6G182400, AALP_AA7G188100, AALP_AA4G165700, AALP_AA7G058000, AALP_AA8G312600, AALP_AA1G195300, AALP_AA8G276500, AALP_AA6G331100, AALP_AA6G124100, AALP_AA2G137000, AALP_AA8G226900, AALP_AA2G217700, AALP_AA3G051600, AALP_AAs49362U000500, AALP_AA7G115800, AALP_AA4G099400, AALP_AAs69602U000700, AALP_AAs62502U000100, AALP_AA6G021700,
AALP_AA8G104900, AALP_AAs60861U000100, AALP_AA2G052200, AALP_AA6G357300, AALP_AA3G274900, AALP_AA3G019500, AALP_AA3G075500, AALP_AA2G045200, AALP_AA8G378900, AALP_AA7G163700, AALP_AA8G346700, AALP_AA7G073100, AALP_AA1G003900, AALP_AA2G155900, AALP_AA8G250000, AALP_AA8G260100, AALP_AA4G134700, AALP_AA4G095000, AALP_AA6G272500, AALP_AA1G092700, AALP_AA5G161100, AALP_AA5G264300, AALP_AA4G083900, AALP_AA8G352400, AALP_AA5G072300,
AALP_AA7G052100, AALP_AA1G309300, AALP_AA3G133700, AALP_AA3G158600, AALP_AA2G180000, AALP_AA5G037000, AALP_AA5G105200, AALP_AAs60148U000300, AALP_AA3G024000, AALP_AA8G020300, AALP_AA6G212000, AALP_AA7G023800, AALP_AA6G251800, AALP_AA2G099300, AALP_AA3G337000, AALP_AA3G046700, AALP_AA5G113400, AALP_AA3G276000, AALP_AA7G219200, AALP_AA1G079200, AALP_AA7G212700, AALP_AA6G256000, AALP_AA6G324500, AALP_AA4G098600, AALP_AA8G172600,
AALP_AA3G373200, AALP_AA3G038400, AALP_AA1G217000, AALP_AA4G230400, AALP_AA4G091200, AALP_AA4G063700, AALP_AA8G341900, AALP_AA4G194500, AALP_AA5G229400, AALP_AA8G173900, AALP_AA6G080200, AALP_AA4G044200, AALP_AA5G074600, AALP_AAs72314U000200, AALP_AA5G177000, AALP_AA6G353800, AALP_AA3G036200, AALP_AA3G057100, AALP_AA4G148200, AALP_AA4G236900, AALP_AA3G169200, AALP_AA4G139400, AALP_AA8G152500, AALP_AA8G086200, AALP_AA4G247500,
AALP_AA2G168500, AALP_AA8G399400, AALP_AA2G090100, AALP_AA1G084600, AALP_AA1G245400, AALP_AA6G167200, AALP_AA8G135800, AALP_AA2G259200, AALP_AA8G461000, AALP_AA7G099900, AALP_AA1G005800, AALP_AA6G174600, AALP_AA6G102500, AALP_AA6G257900, AALP_AA1G331800, AALP_AA7G218800, AALP_AA8G305500, AALP_AA7G241000, AALP_AA8G214800, AALP_AA8G007200, AALP_AA5G114400, AALP_AAs60089U000300, AALP_AA5G229000, AALP_AA2G227700, AALP_AA4G021100,
AALP_AA3G048100, AALP_AA1G003800, AALP_AAs60715U001100, AALP_AA6G111300, AALP_AA6G200600, AALP_AA4G164500, AALP_AA5G093100, AALP_AA1G028300, AALP_AA4G130000, AALP_AA6G202800, AALP_AA6G146500, AALP_AA3G185100, AALP_AA8G331100, AALP_AA8G260700, AALP_AA6G209800, AALP_AA4G201200, AALP_AA3G252600, AALP_AA3G236000, AALP_AA1G321200, AALP_AA4G049800, AALP_AA6G081300, AALP_AA8G185700, AALP_AA2G141500, AALP_AA5G191400, AALP_AA1G162400,
AALP_AAs60637U000100, AALP_AA4G098000, AALP_AA7G199400, AALP_AA1G340100, AALP_AA6G062100, AALP_AA1G131900, AALP_AA3G113400, AALP_AAs42267U000100, AALP_AA7G014500, AALP_AA8G021000, AALP_AA3G057900, AALP_AA3G315800, AALP_AA4G256600, AALP_AA2G105300, AALP_AA6G072300, AALP_AA7G060900, AALP_AA8G217900, AALP_AA5G154900, AALP_AA5G250200, AALP_AA1G241200, AALP_AA6G211400, AALP_AA2G131600, AALP_AA6G061200, AALP_AA5G267700, AALP_AA5G262000,
AALP_AA4G194600, AALP_AA1G039200, AALP_AA3G073000, AALP_AA6G052800, AALP_AA1G128800, AALP_AA8G026400, AALP_AAs64569U000300, AALP_AA1G018400, AALP_AA5G155300, AALP_AAs69469U000100, AALP_AA2G157900, AALP_AA4G099100, AALP_AA6G110600, AALP_AA7G097000, AALP_AA3G060900, AALP_AA8G462200, AALP_AA3G260400, AALP_AA1G192900, AALP_AA2G192100, AALP_AA7G207000, AALP_AA6G360300, AALP_AA3G367200, AALP_AA7G279400, AALP_AA8G098100, AALP_AA6G296000,
AALP_AA5G202000, AALP_AA5G052900, AALP_AA3G356300, AALP_AA8G367900, AALP_AA8G181300, AALP_AA2G100100, AALP_AA4G170100, AALP_AA7G189100, AALP_AA8G386200, AALP_AA5G078900, AALP_AA8G226100, AALP_AA5G276100, AALP_AA2G195600, AALP_AA3G262600, AALP_AA8G466800, AALP_AA8G179800, AALP_AA1G338200, AALP_AA7G041100, AALP_AA2G099200, AALP_AAs65394U000200, AALP_AAs62136U000100, AALP_AA2G047100, AALP_AA2G239800, AALP_AA1G223500, AALP_AA2G241600,
AALP_AA6G208100, AALP_AA6G098800, AALP_AAs72137U000100, AALP_AA8G396700, AALP_AA6G208200, AALP_AA3G087400, AALP_AA1G134200, AALP_AA5G183400, AALP_AA6G262900, AALP_AA1G033600, AALP_AA5G028600, AALP_AA5G089000, AALP_AA1G030500, AALP_AA7G158500, AALP_AA6G224000, AALP_AA8G300000, AALP_AA5G157000, AALP_AA8G167800, AALP_AA4G100400, AALP_AAs47069U000100, AALP_AA6G242000, AALP_AA4G134300, AALP_AA4G064900, AALP_AA3G244100, AALP_AA6G304900,
AALP_AA8G461300, AALP_AA5G245100, AALP_AA6G111600, AALP_AA3G152400, AALP_AA5G069900, AALP_AA7G013600, AALP_AA4G262400, AALP_AA3G120000, AALP_AAs74635U001000, AALP_AA4G170400, AALP_AA2G047000, AALP_AA5G075100, AALP_AA5G018500, AALP_AA8G056500, AALP_AAs40530U000100, AALP_AA5G115600, AALP_AA6G227900, AALP_AA7G096800, AALP_AA5G284900, AALP_AA8G464000, AALP_AA6G242700, AALP_AA5G029600, AALP_AA6G143500, AALP_AA8G030400, AALP_AA3G018300,
AALP_AA3G127500, AALP_AA8G034500, AALP_AA6G360500, AALP_AA1G068700, AALP_AA7G259100, AALP_AA8G342600, AALP_AA8G294400, AALP_AA2G185600, AALP_AA8G158600, AALP_AAs71746U000800, AALP_AA8G011700, AALP_AA6G154600, AALP_AA6G333400, AALP_AA4G048300, AALP_AA5G140000, AALP_AA2G119400, AALP_AA4G209300, AALP_AA2G085200, AALP_AA6G180700, AALP_AAs50448U000400, AALP_AA4G129400, AALP_AA8G150400, AALP_AA7G017400, AALP_AA5G071800, AALP_AA3G110900,
AALP_AA8G372500, AALP_AA1G127000, AALP_AA5G068800, AALP_AA8G481700, AALP_AA7G276300, AALP_AA8G471500, AALP_AA8G145400, AALP_AA2G179600, AALP_AA6G291200, AALP_AA8G167300, AALP_AA8G288800, AALP_AA7G041600, AALP_AA3G162900, AALP_AA6G238100, AALP_AA2G005200
